A KEGG organism pathway
Organism: Equus przewalskii (Przewalski's horse) (Eukaryotes > Animals > Mammals > Perissodactyla)
Derived from the reference map by orthology, which does not show that the pathway is active here.

Genes:
- EGF (103543333): pro-epidermal growth factor-like [K04357]
- TGFA (103547583): transforming growth factor alpha [K08774]
- EREG (103543652): epiregulin [K09784]
- AREG (103562708): amphiregulin [K09782]
- FGF1 (103550265): fibroblast growth factor 1 [K18496]
- FGF18 (103542783): fibroblast growth factor 18 [K04358]
- FGF5 (103549913): fibroblast growth factor 5 [K04358]
- FGF7 (103551851): fibroblast growth factor 7 [K04358]
- FGF8 (103551394): fibroblast growth factor 8 [K04358]
- FGF17 (103568034): fibroblast growth factor 17 [K04358]
- FGF4 (103542556): fibroblast growth factor 4-like [K04358]
- FGF20 (103556855): fibroblast growth factor 20 [K04358]
- FGF6 (103557835): fibroblast growth factor 6 [K04358]
- FGF9 (103558900): fibroblast growth factor 9 [K04358]
- FGF22 (103544754): fibroblast growth factor 22 [K04358]
- FGF10 (103559741): fibroblast growth factor 10 [K04358]
- FGF3 (103544063): fibroblast growth factor 3 [K04358]
- FGF16 (103543606): fibroblast growth factor 16 [K04358]
- FGF19 (103542877): fibroblast growth factor 19 [K22603]
- FGF21 (103553325): fibroblast growth factor 21 [K22429]
- FGF23 (103567716): fibroblast growth factor 23 [K22428]
- NGF (103547744): nerve growth factor [K02582]
- BDNF (103552694): brain derived neurotrophic factor [K04355]
- NTF3 (103546987): neurotrophin 3 [K04356]
- NTF4 (103553305): neurotrophin 4 [K12457]
- INS (103567614): insulin [K04526]
- IGF1 (103549360): insulin like growth factor 1 [K05459]
- IGF2 (103567613): insulin like growth factor 2 [K13769]
- PDGFA (103555992): platelet derived growth factor subunit [K04359]
- PDGFB (103565679): platelet derived growth factor subunit [K17386]
- PDGFC (103547315): platelet derived growth factor [K05450]

Name of this pathway: PI3K-Akt signaling pathway - Equus przewalskii (Przewalski's horse)
KEGG pathway epz04151
Class: Environmental Information Processing > Signal transduction

The phosphatidylinositol 3' -kinase(PI3K)-Akt signaling pathway is activated by many types of cellular stimuli or toxic insults and regulates fundamental cellular functions such as transcription, translation, proliferation, growth, and survival. The binding of growth factors to their receptor tyrosine kinase (RTK) or G protein-coupled receptors (GPCR) stimulates class Ia and Ib PI3K isoforms, respectively. PI3K catalyzes the production of phosphatidylinositol-3,4,5-triphosphate (PIP3) at the cell membrane. PIP3 in turn serves as a second messenger that helps to activate Akt. Once active, Akt can control key cellular processes by phosphorylating substrates involved in apoptosis, protein synthesis, metabolism, and cell cycle.
